Osmoregulated periplasmic glucan (OPG) biosynthesis in Siccibacter turicensis

Class: Glycan metabolism. Proteins placed by automatic annotation (unreviewed entries).

Other members. Genes: mdoD (C7G83_09405, A0A2P8VLD7), mdoC (C7G83_03190, A0A2P8VQB3), mdoH (C7G83_03205, A0A2P8VQC6), mdoG (C7G83_03200, A0A2P8VQC9)
